Osmoregulated periplasmic glucan (OPG) biosynthesis in Klebsiella michiganensis KCTC 1686

Class: Glycan metabolism. Proteins placed by automatic annotation (unreviewed entries).

Other members. Genes: mdoH (KOX_17145, A0A0H3H754), opgC (KOX_17135, A0A0H3H9H6), mdoD (KOX_19635, A0A0H3HB75), mdoG (KOX_17140, A0A0H3HFA6)
